Organism: Homo sapiens
Evidence: text mining, prediction, high-throughput screens or automatic expansion of pathway diagrams; not curated as such by hand

Text-mined or predicted regulation:
- Transcription factors without a cited paper, each regulates transcription of [this gene product]: CEBPA, E2F1, EGR1, ESR1, MITF [PAZAR, DoRothEA confidence D]; CTCF [ENCODE-proximal, HOCOMOCO, JASPAR, PAZAR, DoRothEA confidence C]

Target: MC3R
Identifier: P41968
Protein name: Melanocortin receptor 3